# Nitrogen metabolism - Cloacibacillus porcorum
KEGG pathway cpor00910
Organism: Cloacibacillus porcorum (Prokaryotes > Bacteria > Synergistota > Cloacibacillus)
The steps and any description are KEGG's general ones. This genome's genes are matched to them by orthology.
Class: Metabolism > Energy metabolism

The biological process of the nitrogen cycle is a complex interplay among different microorganisms catalyzing different reactions, where nitrogen is found in various oxidation states ranging from +5 in nitrate to -3 in ammonia. The core nitrogen cycle involves four reduction pathways and two oxidation pathways. Nitrogen fixation is the process of reducing atmospheric molecular nitrogen to ammonia, a biologically useful reduced form incorporated into amino acids and other vital compounds. The ability of fixing atmospheric nitrogen by the nitrogenase enzyme complex is present in restricted prokaryotes (diazotrophs). The other reduction pathways are assimilatory nitrate reduction and dissimilatory nitrate reduction both for conversion to ammonia, and denitrification. Denitrification is a respiration in which nitrate or nitrite is reduced as a terminal electron acceptor under low oxygen or anoxic conditions, producing gaseous nitrogen compounds (N2, NO and N2O) to the atmosphere. The two oxidation pathways are nitrification and anaerobic ammonium oxidation (anammox). Nitrification is the oxidation of ammonia (NH3) with oxygen into nitrite followed by the oxidation of nitrite into nitrate. The first step is performed by ammonia-oxidizing microorganisms (e.g., Nitrosomonas and Nitrosococcus) and the second step by nitrite-oxidizing microorganisms (e.g., Nitrobacter). Anammox is a biochemical process of oxidizing ammonium (NH4+) into dinitrogen gas (N2) using nitrite as an electron acceptor. It occurs in the anammoxosome, a membrane bound compartment inside the cytoplasm, of anammox bacteria (e.g., Planctomycetes).

## Reactions
- Nitrogen => Ammonia. 16 ATP + Nitrogen + 8 Reduced ferredoxin + 8 H+ + 16 H2O <=> 16 Orthophosphate + 16 ADP + 8 Oxidized ferredoxin + 2 Ammonia + Hydrogen (R05185, EC 1.18.6.1). Catalysed by nitrogenase iron protein NifH: BED41_12095.
- Carbamoyl phosphate => Carbamate. ATP + Carbamate <=> ADP + Carbamoyl phosphate (R01395, EC 2.7.2.2). Catalysed by carbamate kinase: BED41_02530.
- Ammonia => L-Glutamine. ATP + L-Glutamate + Ammonia <=> ADP + Orthophosphate + L-Glutamine (R00253, EC 6.3.1.2). Catalysed by glutamine synthetase: BED41_00805, BED41_08895, BED41_15805.
- L-Glutamate <=> Ammonia. L-Glutamate + NAD+ + H2O <=> 2-Oxoglutarate + Ammonia + NADH + H+ (R00243, EC 1.4.1.3). Catalysed by glutamate dehydrogenase (NAD(P)+): BED41_15550.
- L-Glutamate <=> Ammonia. L-Glutamate + NADP+ + H2O <=> 2-Oxoglutarate + Ammonia + NADPH + H+ (R00248, EC 1.4.1.13, 1.4.1.3). Catalysed by glutamate dehydrogenase (NAD(P)+): BED41_15550; glutamate synthase (NADPH) small chain: BED41_08820.
- L-Glutamine => L-Glutamate. 2 L-Glutamate + NADP+ <=> L-Glutamine + 2-Oxoglutarate + NADPH + H+ (R00114, EC 1.4.1.13). Catalysed by glutamate synthase (NADPH) small chain: BED41_08820.
- Hydroxylamine => Ammonia. Ammonia + NAD+ + H2O <=> Hydroxylamine + NADH + H+ (R00143, EC 1.7.99.1). Catalysed by hydroxylamine reductase: BED41_13200.
- 2-Nitropropane => Nitrite. Ethylnitronate + Oxygen + Reduced FMN <=> Acetaldehyde + Nitrite + FMN + H2O (R00025, EC 1.13.12.16). Catalysed by nitronate monooxygenase: BED41_02890.
- Nitrile => Ammonia. Nitrile + 2 H2O <=> Carboxylate + Ammonia (R00540, EC 3.5.5.1). Catalysed by nitrilase: BED41_03630.
